Organism: Longimonas halophila. Proteins placed by automatic annotation (unreviewed entries).

Other members. Genes: glgB (CRI93_13955, A0A2H3NIA1)

Pathway: glycogen biosynthesis (glycan biosynthesis) in Longimonas halophila.
